Organism: Escherichia coli (strain K12 / MC4100 / BW2952)
Category: Metabolite Pathway / Metabolic
Propagated by homology from SMP0290488

Description
The benzoate catabolism pathway is a key metabolic pathway that allows bacteria to utilize benzoate as a carbon source and involves the conversion of benzoate into intermediates that can enter the citric acid cycle. The benABCD operon responsible contains 4 genes benA, benB, benC, benD. The operon is activated by the benM gene which encodes for a transcriptional regulator and is outside of this operon. This operon is activated in the presence of benzoate, which binds to the transcriptional regulator, enhancing its ability to bind the promoter and facilitate RNA polymerase recruitment, thus initiating transcription. benA encodes benzoate 1,2-dioxygenase alpha subunit, which is part of the enzyme complex that catalyzes the initial dioxygenation of benzoate to form catechol which enters the catechil ortho-cleavage pathway and eventually feeds the TCA cycle. benB encodes benzoate 1,2-dioxygenase beta subunit, which works in conjunction with BenA to catalyze the same reaction. benC encodes a reductase that reduces NAD to NADH which is required in the BenAB complex for the dioxygenation reaction to form dihydrodiol. benD encodes cis-1,2-dihydroxycyclohexa-3,5-diene-1-carboxylate dehydrogenase, which converts the intermediate product (dihydrodiol) into catechol. Additionally, the operon is influenced by benK and benP which are also outside of the operon and encode for membrane transporters involved in the uptake of benzoate into the cell.

Proteins
DNA-directed RNA polymerase subunit omega (rpoZ, P0A800); HTH-type transcriptional regulator ArgP (argP, P0A8S1); Rhamnulokinase (rhaB, P32171); 3-phenylpropionate/cinnamic acid dioxygenase subunit beta (hcaF, Q47140); 3-deoxy-manno-octulosonate cytidylyltransferase (kdsB, P04951); 3-phenylpropionate-dihydrodiol/cinnamic acid-dihydrodiol dehydrogenase (hcaB, P0CI31); Oxidoreductase; Transporter; Transcriptional regulator

Genes in the diagram
rsxC, mukF, recA, nanT, malT

Compounds and other labels in the diagram
Benzoic acid; Carbon dioxide; Carboxylate; Catechol; cis,cis-Muconic acid; Hydrogen Ion; NAD; NADH; Oxidized ferredoxin; Oxygen; Promoter; Protein; Reduced ferredoxin; Sialic acid; transcriptional regulator

Pathway: Benzoate Catabolism Pathway (benABCD Operon Activation) (SMP0535107)